Organism: Edwardsiella tarda FL6-60. Proteins placed by automatic annotation (unreviewed entries).

Sub-pathway: 2-dehydro-3-deoxy-D-gluconate from pectin
Step 4 of 5: 5-dehydro-4-deoxy-D-glucuronate isomerase (EC 5.3.1.17). Genes: kduI (ETAF_1711, A0A0H3DV53)
  5-dehydro-4-deoxy-D-glucuronate = 3-deoxy-D-glycero-2,5-hexodiulosonate [RHEA:23896]

Pathway: pectin degradation (glycan metabolism) in Edwardsiella tarda FL6-60.
